Organism: Saccharum spontaneum
Source: MapMan bin assignment (PLAZA 5.0)

Genes assigned to this bin (7):
Sspon.03G0004210-1A Sspon.03G0004210-1P Sspon.03G0004210-2B Sspon.03G0004210-2P Sspon.03G0004210-3P Sspon.03G0004210-4D Sspon.03G0004210-4P

MapMan bin: Cell wall organisation > lignin > monolignol biosynthesis > p-coumaroyl shikimate/quinate 3'-hydroxylase (C3'H)
Identifier: 21.6.1.2
Parent bin: Cell wall organisation > lignin > monolignol biosynthesis
